Organism: Selaginella moellendorffii
Source: MapMan bin assignment (PLAZA 5.0)

Genes assigned to this bin (1):
- SMO351G0573

MapMan bin: Protein homeostasis > ubiquitin-proteasome system > ubiquitin-fold protein conjugation > Cullin-based ubiquitylation complexes > CUL4-DDB1 E3 ubiquitin ligase complexes > COP10-DET1 module > regulator component DET1
Identifier: 19.2.2.8.3.3.2
Parent bin: Protein homeostasis > ubiquitin-proteasome system > ubiquitin-fold protein conjugation > Cullin-based ubiquitylation complexes > CUL4-DDB1 E3 ubiquitin ligase complexes > COP10-DET1 module
